L-leucine biosynthesis in Cellulosimicrobium cellulans F16

Class: Amino-acid biosynthesis. Proteins placed by automatic annotation (unreviewed entries).

Sub-pathway: L-leucine from 3-methyl-2-oxobutanoate
Step 1 of 4: 2-isopropylmalate synthase (EC 2.3.3.13). Genes: leuA (M768_18200, A0A0M0F2W6), leuA (M768_16950, A0A0M0F3S6)
  3-methyl-2-oxobutanoate + acetyl-CoA + H2O = (2S)-2-isopropylmalate + CoA + H(+) [RHEA:21524]
Step 2 of 4: 3-isopropylmalate dehydratase (EC 4.2.1.33). Genes: leuD (M768_16235, A0A0M0F363), leuC (M768_16230, A0A0M0F369)
  (2R,3S)-3-isopropylmalate = (2S)-2-isopropylmalate [RHEA:32287]
Step 3 of 4: 3-isopropylmalate dehydrogenase (EC 1.1.1.85). Genes: leuB (M768_16030, A0A0M0F498)
  (2R,3S)-3-isopropylmalate + NAD(+) = 4-methyl-2-oxopentanoate + CO2 + NADH [RHEA:32271]
Step 4 of 4: branched-chain-amino-acid transaminase (EC 2.6.1.42). Genes: M768_16035 (A0A0M0F3M2)
  L-leucine + 2-oxoglutarate = 4-methyl-2-oxopentanoate + L-glutamate [RHEA:18321]
  L-isoleucine + 2-oxoglutarate = (S)-3-methyl-2-oxopentanoate + L-glutamate [RHEA:24801]
  L-valine + 2-oxoglutarate = 3-methyl-2-oxobutanoate + L-glutamate [RHEA:24813]
